Phenylalanine metabolism in Escherichia coli IMT2125
Subsystem of AGORA2 Escherichia coli IMT2125, a genome-scale metabolic model of Escherichia coli IMT2125, version 2.01. It holds 27 reactions and 29 genes.

- 3-hydroxycinnamic acid + H+ + NADH + O2 → 2,3-dihydroxicinnamic acid + H2O + NAD+ in the cytosol. 3-hydroxycinnamate hydroxylase (EC 1.14.13.-), encoded by BN17_RS19625. MetaNetX MNXR156.
- 3-(3-hydroxy-phenyl)propionate + H+ + NADH + O2 → 3-(2,3-Dihydroxyphenyl)propanoate + H2O + NAD+ in the cytosol. 3-(3-hydroxy-phenyl)propionate hydroxylase (EC 1.14.13.-), encoded by BN17_RS19625. MetaNetX MNXR162.
- trans-Cinnamate + H+ + NADH + O2 → cis-3-(3-carboxyethenyl)-3,5-cyclohexadiene-1,2-diol + NAD+ in the cytosol. Cinnamate dioxygenase (EC 1.14.12.19, 1.14.12.-), encoded by BN17_RS09465 or BN17_RS09460. MetaNetX MNXR1169.
- cis-3-(3-carboxyethenyl)-3,5-cyclohexadiene-1,2-diol + NAD+ → 2,3-dihydroxicinnamic acid + H+ + NADH in the cytosol. 2,3-dihydroxycinnamate dehydrogenase (EC 1.3.1.87), encoded by BN17_RS09450. MetaNetX MNXR1546.
- D-Erythrose 4-phosphate + H2O + Phosphoenolpyruvate → 2-Dehydro-3-deoxy-D-arabino-heptonate 7-phosphate + phosphate in the cytosol. 3-deoxy-D-arabino-heptulosonate 7-phosphate synthetase (EC 4.1.2.15), encoded by unknown gene and (BN17_RS13310 or BN17_RS17935 or BN17_RS08920) and unknown gene. MetaNetX MNXR1486.
- 2-Dehydro-3-deoxy-D-arabino-heptonate 7-phosphate → 3-Dehydroquinate + phosphate in the cytosol. 3-dehydroquinate synthase (EC 4.2.3.4), encoded by BN17_RS04995. MetaNetX MNXR1594.
- 3-Dehydroquinate → 3-Dehydroshikimate + H2O in the cytosol. 3-dehydroquinate dehydratase, irreversible (EC 4.2.1.10), encoded by BN17_RS13365. MetaNetX MNXR55233.
- 3-Dehydroshikimate + H+ + NADPH ⇌ NADP+ + Shikimate in the cytosol. shikimate dehydrogenase (EC 1.1.1.25), encoded by BN17_RS05520 or BN17_RS13370. MetaNetX MNXR55917.
- ATP + Shikimate → ADP + H+ + Shikimate 5-phosphate in the cytosol. shikimate kinase (EC 2.7.1.71), encoded by 562.1188.3616_1.peg. MetaNetX MNXR4842.
- Phosphoenolpyruvate + Shikimate 5-phosphate ⇌ 5-O-(1-Carboxyvinyl)-3-phosphoshikimate + phosphate in the cytosol. 3-phosphoshikimate 1-carboxyvinyltransferase (EC 2.5.1.19), encoded by 562.1188.996_8.peg or 562.1188.997.peg. MetaNetX MNXR4464.
- 5-O-(1-Carboxyvinyl)-3-phosphoshikimate → chorismate + phosphate in the cytosol. chorismate synthase (EC 4.2.3.5), encoded by 562.1188.2434_9.peg. MetaNetX MNXR1160.
- chorismate → Prephenate in the cytosol. chorismate mutase (EC 5.4.99.5), encoded by 562.1188.2744_10_13.peg or 562.1188.2745_10_23.peg. MetaNetX MNXR1159.
- L-Arogenate + Oxaloacetate ⇌ L-aspartate + Prephenate in the cytosol. L-arogenate:2-oxoglutarate aminotransferase (EC 2.6.1.57), encoded by 562.1188.1017_21.peg or 562.1188.2098_20.peg or 562.1188.4327_16.peg or 562.1188.4666_21.peg. MetaNetX MNXR8691.
- H+ + Prephenate → CO2 + H2O + keto-phenylpyruvate in the cytosol. prephenate dehydratase (EC 4.2.1.51), encoded by 562.1188.2744_10_13.peg. MetaNetX MNXR4404.
- 2-Oxoglutarate + L-phenylalanine ⇌ L-glutamate + keto-phenylpyruvate in the cytosol. Phenylalanine Transaminase (EC 2.6.1.1, 2.6.1.42, 2.6.1.5, 2.6.1.57, 2.6.1.58, 2.6.1.9), encoded by 562.1188.1017_21.peg or 562.1188.2098_20.peg or 562.1188.4327_16.peg or 562.1188.4666_21.peg. Rhea 25155; KEGG R00694; MetaNetX MNXR102631.
- O2 + keto-phenylpyruvate → 2-Hydroxyphenylacetate + CO2 in the cytosol. Phenylpyruvate:Oxygen Oxidoreductase (Hydroxylating, Decarboxylating) (EC 1.13.11.27), encoded by BN17_RS01055. Rhea 31110; KEGG R01372; MetaNetX MNXR103126.
- H2O + 2-Hydroxy-6-oxonona-2,4-diene-1,9-dioate → H+ + 2-Oxopent-4-enoate + Succinate in the cytosol. 2-hydroxy-6-ketonona-2,4-dienedioic acid hydrolase (EC 3.7.1.-), encoded by BN17_RS19615. MetaNetX MNXR71753.
- H2O + 2-Oxopent-4-enoate → 4-Hydroxy-2-oxopentanoate in the cytosol. 2-oxopent-4-enoate hydratase (EC 4.2.1.80), encoded by BN17_RS19610. MetaNetX MNXR69594.
- 4-Hydroxy-2-oxopentanoate → Acetaldehyde + Pyruvate in the cytosol. 4-hydroxy-2-oxopentanoate aldolase (EC 4.1.3.39), encoded by BN17_RS19600. MetaNetX MNXR2997.
- H2O + 2-hydroxy-6-ketononatrienedioate → Fumarate + H+ + 2-Oxopent-4-enoate in the cytosol. 2-hydroxy-6-ketononotrienedioate hydrolase (EC 3.7.1.14), encoded by BN17_RS19615. MetaNetX MNXR79300.
- H+ + Melilotate + NADH + O2 → 3-(2,3-Dihydroxyphenyl)propanoate + H2O + NAD+ in the cytosol. Melilotate 3-monooxygenase (EC 1.14.13.4), encoded by BN17_RS19625. MetaNetX MNXR7422.
- H+ + NADH + O2 + Phenylpropanoate → cis-3-(3-carboxyethyl)-3,5-cyclohexadiene-1,2-diol + NAD+ in the cytosol. Phenylpropanoate Dioxygenase (EC 1.14.12.19), encoded by BN17_RS09465 or BN17_RS09460 or (BN17_RS09455 and BN17_RS09445). MetaNetX MNXR4410.
- cis-3-(3-carboxyethyl)-3,5-cyclohexadiene-1,2-diol + NAD+ → 3-(2,3-Dihydroxyphenyl)propanoate + H+ + NADH in the cytosol. 2,3-dihydroxyphenylpropionate dehydrogenase (EC 1.3.1.87), encoded by BN17_RS09450. MetaNetX MNXR1582.
- H2O + NAD+ + phenylacetaldehyde → 2 H+ + NADH + phenylacetate in the cytosol. Phenylacetaldehyde:NAD+ Oxidoreductase Phenylalanine Metabolism Styrene Degradation (EC 1.2.1.5), encoded by BN17_RS14740. MetaNetX MNXR652.
- ATP + CoA + phenylacetate → AMP + phenylacetyl-CoA(4-) + Diphosphate in the cytosol. Phenylacetate Coenzyme A Ligase (EC 6.2.1.30), encoded by BN17_RS14675. Rhea 20959; KEGG R02539; MetaNetX MNXR102315.
- H2O + O2 + phenylacetyl-CoA(4-) → cis-dihydrodiol derivative of phenylacetyl-CoA in the cytosol. predicted multicomponent oxygenase/reductase subunit for phenylacetic acid degradation (EC 1.14.13.149), no gene assigned.
- CoA + cis-dihydrodiol derivative of phenylacetyl-CoA + H2O → Acetyl-CoA + 3-hydroxyadipyl-CoA in the cytosol. Beta-ketoadipyl-CoA thiolase (EC 2.3.1.16), no gene assigned.